Pathway: Phenazine biosynthesis - Aliiroseovarius crassostreae
KEGG pathway acro00405
Organism: Aliiroseovarius crassostreae (Prokaryotes > Bacteria > Alphaproteobacteria > Aliiroseovarius)
The steps and any description are KEGG's general ones. This genome's genes are matched to them by orthology.
Class: Metabolism > Biosynthesis of other secondary metabolites

[Reactions]
(5S,6S)-6-Amino-5-hydroxycyclohexa-1,3-diene-1-carboxylate <=> (1R,6S)-6-Amino-5-oxocyclohex-2-ene-1-carboxylate (R09707, EC 5.3.3.17). Catalysed by trans-2,3-dihydro-3-hydroxyanthranilate isomerase: K3J57_04575.
Chorismate => Anthranilate. Chorismate + L-Glutamine <=> Anthranilate + Pyruvate + L-Glutamate (R00986, EC 4.1.3.27). Catalysed by anthranilate synthase component I: trpE (K3J57_05265); anthranilate synthase component II: K3J57_04540.
